EMBL GEMs Salibacterium halotolerans S7: Amino Acid Metabolism
Organism: Salibacterium halotolerans S7
3 reactions and 2 genes.
The model file names no subsystems; reactions are grouped by the subsystem or pathway that their identifiers have in BiGG, VMH, KEGG or MetaCyc, so a group may be only a fragment of its pathway.

1. L-alanine dehydrogenase (ALAD_L), EC 1.4.1.1
   L-Alanine + H2O + NAD+ -> H+ + NADH + Ammonium + Pyruvate  (cytosol)
   Genes: WP_093336461.1

2. Pyridoxal-5-phosphate synthase (PLPS)
   Glyceraldehyde 3-phosphate + L-Glutamine + Alpha-D-Ribose 5-phosphate -> L-Glutamate + H+ + 3 H2O + Phosphate + Pyridoxal 5'-phosphate  (cytosol)

3. Ornithine transacetylase (ORNTAC), EC 2.3.1.35
   N2-Acetyl-L-ornithine + L-Glutamate <-> N-Acetyl-L-glutamate + Ornithine  (cytosol)
   Genes: WP_093337782.1